Terpenoid backbone biosynthesis in Sclerotinia sclerotiorum (strain ATCC 18683 / 1980 / Ss-1)
Subsystem of Path2Models BMID000000141736, a genome-scale metabolic model of Sclerotinia sclerotiorum (strain ATCC 18683 / 1980 / Ss-1). It holds 16 reactions and 17 genes.
The model assigns no subsystems; reactions are grouped by the KEGG pathway of their KEGG reaction, so a group may be only a fragment of its pathway. Arrows are two-way because the pipeline did not curate directions.

1. acetyl-CoA:acetoacetyl-CoA C-acetyltransferase (thioester-hydrolysing, carboxymethyl-forming), EC 2.3.3.10, 4.1.3.5
   H(+) + CoA + (3S)-3-hydroxy-3-methylglutaryl-CoA(5-) ⇌ acetoacetyl-CoA(4-) + H2O + acetyl-CoA(4-)  (intracellular)
   Genes: SS1G_10644 or SS1G_14433

2. Acetyl-CoA:acetyl-CoA C-acetyltransferase, EC 2.3.1.16, 2.3.1.9
   CoA + acetoacetyl-CoA(4-) ⇌ 2 acetyl-CoA(4-)  (intracellular)
   Genes: SS1G_02923 or SS1G_12152

3. (R)-Mevalonate:NADP+ oxidoreductase (CoA acylating), EC 1.1.1.34
   2 H(+) + (3S)-3-hydroxy-3-methylglutaryl-CoA(5-) + 2 NADPH ⇌ CoA + (R)-mevalonate + 2 NADP(+)  (intracellular)
   Genes: SS1G_06018

4. ATP:(R)-mevalonate 5-phosphotransferase, EC 2.7.1.36
   H(+) + (R)-5-phosphonatomevalonate(3-) + ADP ⇌ ATP + (R)-mevalonate  (intracellular)
   Genes: SS1G_06081

5. (R)-Mevalonate:NAD+ oxidoreductase (CoA-acetylating), EC 1.1.1.88
   2 H(+) + 2 NADH(2-) + (3S)-3-hydroxy-3-methylglutaryl-CoA(5-) ⇌ CoA + (R)-mevalonate + 2 NAD(+)  (intracellular)
   Genes: SS1G_06018

6. ATP:(R)-5-diphosphomevalonate carboxy-lyase (adding ATP; isopentenyl-diphosphate-forming), EC 4.1.1.33
   H(+) + CO(2) + ADP + Isopentenyl diphosphate + phosphate ⇌ ATP + (R)-Mevalonate-5-diphosphate  (intracellular)
   Genes: SS1G_03958

7. ATP:(R)-5-phosphomevalonate phosphotransferase, EC 2.7.4.2
   (R)-Mevalonate-5-diphosphate + ADP ⇌ H(+) + ATP + (R)-5-phosphonatomevalonate(3-)  (intracellular)
   Genes: SS1G_08637

8. GPPSYN-RXN, EC 2.5.1.1, 2.5.1.10, 2.5.1.29
   Dimethylallyl diphosphate + Isopentenyl diphosphate ⇌ Geranyl diphosphate + diphosphate(3-)  (intracellular)
   Genes: SS1G_07659 or SS1G_10113

9. Geranyl-diphosphate:isopentenyl-diphosphate geranyltrans-transferase, EC 2.5.1.1, 2.5.1.10, 2.5.1.29
   Geranyl diphosphate + Isopentenyl diphosphate ⇌ diphosphate(3-) + Farnesyl diphosphate  (intracellular)
   Genes: SS1G_07659 or SS1G_10113

10. trans,trans-Farnesyl-diphosphate:isopentenyl-diphosphate farnesyltranstransferase, EC 2.5.1.29
   Farnesyl diphosphate + Isopentenyl diphosphate ⇌ diphosphate(3-) + Geranylgeranyl diphosphate  (intracellular)
   Genes: SS1G_10113

11. geranylgeranyl-diphosphate:isopentenyl-diphosphate transferase (adding 2 isopentenyl units), EC 2.5.1.82
   Geranylgeranyl diphosphate + 2 Isopentenyl diphosphate ⇌ all-trans-Hexaprenyl diphosphate + 2 diphosphate(3-)  (intracellular)
   Genes: SS1G_11088

12. (2E,6E)-farnesyl-diphosphate:isopentenyl-diphosphate farnesyltranstransferase (adding 3 isopentenyl units), EC 2.5.1.83
   Farnesyl diphosphate + 3 Isopentenyl diphosphate ⇌ all-trans-Hexaprenyl diphosphate + 3 diphosphate(3-)  (intracellular)
   Genes: SS1G_11088

13. (2E,6E)-farnesyl-diphosphate:isopentenyl-diphosphate cistransferase (adding 10-55 isopentenyl units), EC 2.5.1.87
   Farnesyl diphosphate + Isopentenyl diphosphate ⇌ diphosphate(3-) + Dehydrodolichol diphosphate  (intracellular)
   Genes: SS1G_06102

14. farnesyl-diphosphate:protein-cysteine farnesyltransferase, EC 2.5.1.58
   Farnesyl diphosphate + Protein-cysteine ⇌ diphosphate(3-) + S-Farnesyl protein  (intracellular)
   Genes: SS1G_00169 or SS1G_06080

15. CAAX protease, EC 3.4.22.-, 3.4.24.84
   H2O + S-Farnesyl protein ⇌ a peptide + Protein C-terminal S-farnesyl-L-cysteine  (intracellular)
   Genes: SS1G_00428 or SS1G_06094

16. S-(2E,6E)-farnesyl-L-cysteine oxidase, EC 1.8.3.5, 1.8.3.6
   H2O + dioxygen + S-(2E,6E)-farnesyl-L-cysteine ⇌ (2E,6E)-farnesal + hydrogen peroxide + L-cysteine zwitterion  (intracellular)
   Genes: SS1G_07921

Genes: SS1G_02923, SS1G_12152, SS1G_10644, SS1G_14433, SS1G_06081, SS1G_06018, SS1G_03958, SS1G_08637, SS1G_07659, SS1G_10113, SS1G_06102, SS1G_11088, SS1G_00169, SS1G_06080, SS1G_00428, SS1G_06094, SS1G_07921